Organism: Marchantia polymorpha
Source: MapMan bin assignment (PLAZA 5.0)

Genes assigned to this bin (1):
- Mapoly0001s0399

MapMan bin: Secondary metabolism > terpenoids > terpene biosynthesis > triterpenoid synthase
Identifier: 9.1.4.3
Parent bin: Secondary metabolism > terpenoids > terpene biosynthesis
